Organism: Dysgonomonas gadei ATCC BAA-286
Category: Metabolite Pathway / Metabolic
Propagated by homology from SMP0002040

## Description
Uracil is a pyrimidine nucleobase found in RNA, and can be used as a source of nitrogen for E. coli. There are at least three pathways through which uracil is degraded. This one begins with uracil, which originates from purine degradation. The putative monooxygenase enzyme rutA catalyzes the breakdown of uracil into peroxyaminoacrylate, using FMNH2 as a cofactor. Peroxyaminoacrylate is then broken down into both carbamic acid and 3-aminoacrylate following the addition of a water molecule by the putative isochorismatase family protein rutB. Carbamic acid can then spontaneously, with the addition of a hydrogen ion, split into an ammonium ion and a molecule of carbon dioxide. 3-aminoacrylate, on the other hand, is catalyzed by the UPF0076 protein rutC to form 2-aminoacrylic acid. This compound enters into a reaction catalyzed by protein rutD, which adds a water molecule and hydrogen ion and forms malonic semialdehyde with ammonium being a byproduct. Finally, the putative NADH dehydrogenase/NAD(P)H nitroreductase rutE complex converts malonic semialdehyde into hydroxypropionic acid, which is then used to form other necessary chemicals. The ammonium ions produced will be the important source of nitrogen for the bacteria.

## Proteins
NADP-dependent L-serine/L-allo-threonine dehydrogenase ydfG; Dihydroxy-acid dehydratase

## Genes in the diagram
HMPREF9455_01161, HMPREF9455_01112, HMPREF9455_00275, HMPREF9455_03387, ilvD, HMPREF9455_02006

## Compounds and other labels in the diagram
2-Aminoacrylic acid; 3-Aminoacrylate; Ammonium; an unknown oxidized electron acceptor; an unknown reduced electron acceptor; Carbamic acid; Carbon dioxide; Flavin Mononucleotide; FMNH2; Hydrogen Ion; Hydroxypropionic acid; Malonic semialdehyde; NADP; NADPH; Oxygen; Peroxyaminoacrylate; Protein; Uracil; Water

Pathway: Uracil Degradation III (SMP0645516, PW685861)